Adenosylcobalamin biosynthesis in Arenicella xantha

Class: Cofactor biosynthesis. Proteins placed by automatic annotation (unreviewed entries).

Sub-pathway: adenosylcobalamin from cob(II)yrinate a,c-diamide
Step 2 of 7: corrinoid adenosyltransferase (EC 2.5.1.17). Genes: DFR28_10675 (A0A395JFY9), DFR28_10773 (A0A395JGG8)
  2 cob(II)alamin + reduced [electron-transfer flavoprotein] + 2 ATP = 2 adenosylcob(III)alamin + 2 triphosphate + oxidized [electron-transfer flavoprotein] + 3 H(+) [RHEA:28671]
  2 cob(II)yrinate a,c diamide + reduced [electron-transfer flavoprotein] + 2 ATP = 2 adenosylcob(III)yrinate a,c-diamide + 2 triphosphate + oxidized [electron-transfer flavoprotein] + 3 H(+) [RHEA:11528]
Step 5 of 7: adenosylcobinamide-phosphate guanylyltransferase (EC 2.7.7.62); adenosylcobinamide kinase (EC 2.7.1.156). Genes: DFR28_10679 (A0A395JGS5)
  adenosylcob(III)inamide phosphate + GTP + H(+) = adenosylcob(III)inamide-GDP + diphosphate [RHEA:22712]
  adenosylcob(III)inamide + GTP = adenosylcob(III)inamide phosphate + GDP + H(+) [RHEA:15765]
  adenosylcob(III)inamide + ATP = adenosylcob(III)inamide phosphate + ADP + H(+) [RHEA:15769]
Step 7 of 7: adenosylcobinamide-GDP ribazoletransferase (EC 2.7.8.26). Genes: cobS (DFR28_10684, A0A395JLH7)
  alpha-ribazole + adenosylcob(III)inamide-GDP = adenosylcob(III)alamin + GMP + H(+) [RHEA:16049]
  alpha-ribazole 5'-phosphate + adenosylcob(III)inamide-GDP = adenosylcob(III)alamin 5'-phosphate + GMP + H(+) [RHEA:23560]

Sub-pathway: precorrin-2 from uroporphyrinogen III
Step 1 of 1: uroporphyrinogen-III C-methyltransferase (EC 2.1.1.107); precorrin-2 dehydrogenase (EC 1.3.1.76); sirohydrochlorin ferrochelatase (EC 4.99.1.4). Genes: cysG (DFR28_103272, A0A395JKX7)
  uroporphyrinogen III + 2 S-adenosyl-L-methionine = precorrin-2 + 2 S-adenosyl-L-homocysteine + H(+) [RHEA:32459]
  precorrin-2 + NAD(+) = sirohydrochlorin + NADH + 2 H(+) [RHEA:15613]
  siroheme + 2 H(+) = sirohydrochlorin + Fe(2+) [RHEA:24360]

Not placed at a step:
Other members. Genes: cobD (DFR28_10680, A0A395JFL5), cobQ (DFR28_10676, A0A395JFS7)
